Ribosome 50S subunit in Candidatus Accumulibacter similis

Genome GCA_013347225.1 (Betaproteobacteria); 33 of 33 orthologous groups present.

- RplA, Ribosomal protein L1 (COG0081): HT579_05925 (QKS28503.1, 229 aa)
- RplB, Ribosomal protein L2 (COG0090): HT579_05990 (QKS28516.1, 275 aa)
- RplC, Ribosomal protein L3 (COG0087): HT579_05975 (QKS28513.1, 214 aa)
- RplD, Ribosomal protein L4 (COG0088): HT579_05980 (QKS28514.1, 206 aa)
- RplE, Ribosomal protein L5 (COG0094): HT579_06035 (QKS28525.1, 179 aa)
- RplF, Ribosomal protein L6P/L9E (COG0097): HT579_06050 (QKS28528.1, 178 aa)
- RplI, Ribosomal protein L9 (COG0359): HT579_17260 (QKS30506.1, 152 aa)
- RplJ, Ribosomal protein L10 (COG0244): HT579_05930 (QKS28504.1, 165 aa)
- RplK, Ribosomal protein L11 (COG0080): HT579_05920 (QKS28502.1, 143 aa)
- RplL, Ribosomal protein L7/L12 (COG0222): HT579_05935 (QKS28505.1, 122 aa)
- RplM, Ribosomal protein L13 (COG0102): HT579_16235 (QKS30326.1, 142 aa)
- RplN, Ribosomal protein L14 (COG0093): HT579_06025 (QKS28523.1, 122 aa)
- RplO, Ribosomal protein L15 (COG0200): HT579_06070 (QKS28531.1, 144 aa)
- RplP, Ribosomal protein L16/L10AE (COG0197): HT579_06010 (QKS28520.1, 137 aa)
- RplQ, Ribosomal protein L17 (COG0203): HT579_06110 (QKS28538.1, 131 aa)
- RplR, Ribosomal protein L18 (COG0256): HT579_06055 (QKS31526.1, 117 aa)
- RplS, Ribosomal protein L19 (COG0335): HT579_21190 (QKS31220.1, 121 aa)
- RplT, Ribosomal protein L20 (COG0292): HT579_00340 (QKS27545.1, 119 aa)
- RplU, Ribosomal protein L21 (COG0261): HT579_03340 (QKS28068.1, 111 aa)
- RplV, Ribosomal protein L22 (COG0091): HT579_06000 (QKS28518.1, 109 aa)
- RplW, Ribosomal protein L23 (COG0089): HT579_05985 (QKS28515.1, 100 aa)
- RplX, Ribosomal protein L24 (COG0198): HT579_06030 (QKS28524.1, 105 aa)
- RplY, Ribosomal protein L25 (general stress protein Ctc) (COG1825): HT579_14995 (QKS30116.1, 201 aa)
- RpmA, Ribosomal protein L27 (COG0211): HT579_03335 (QKS28067.1, 88 aa)
- RpmB, Ribosomal protein L28 (COG0227): HT579_07945 (QKS28857.1, 77 aa)
- RpmC, Ribosomal protein L29 (COG0255): HT579_06015 (QKS28521.1, 63 aa)
- RpmD, Ribosomal protein L30/L7E (COG1841): HT579_06065 (QKS28530.1, 60 aa)
- RpmE, Ribosomal protein L31 (COG0254): HT579_08940 (QKS29018.1, 71 aa)
- RpmF, Ribosomal protein L32 (COG0333): HT579_14295 (QKS29984.1, 59 aa)
- RpmG, Ribosomal protein L33 (COG0267): HT579_07950 (QKS28858.1, 51 aa)
- RpmH, Ribosomal protein L34 (COG0230): HT579_01885 (QKS27814.1, 44 aa)
- RpmI, Ribosomal protein L35 (COG0291): HT579_00345 (QKS27546.1, 65 aa)
- RpmJ, Ribosomal protein L36 (COG0257): HT579_06085 (QKS31527.1, 37 aa)
